Hydrogen sulfide biosynthesis in Ladona fulva

Class: Sulfur metabolism. Proteins placed by automatic annotation (unreviewed entries).

Sub-pathway: sulfite from sulfate
Step 2 of 3: adenylyl-sulfate kinase (EC 2.7.1.25). Genes: J437_LFUL014566 (A0A8K0P8S4)
  adenosine 5'-phosphosulfate + ATP = 3'-phosphoadenylyl sulfate + ADP + H(+) [RHEA:24152]
